DTTP biosynthesis in Microcella alkaliphila

Class: Pyrimidine metabolism. Proteins placed by automatic annotation (unreviewed entries).

Member: thymidylate synthase (FAD) (EC 2.1.1.148). Genes: thyX (EV140_1079, A0A4V6MBX1)
  dUMP + (6R)-5,10-methylene-5,6,7,8-tetrahydrofolate + NADPH + H(+) = dTMP + (6S)-5,6,7,8-tetrahydrofolate + NADP(+) [RHEA:29043]
